Organism: Sorghum bicolor. Proteins placed by automatic annotation (unreviewed entries).

Sub-pathway: GMP from XMP (L-Gln route)
Step 1 of 1: GMP synthase (glutamine-hydrolyzing) (EC 6.3.5.2). Genes: SORBI_3006G278500 (C5YB33)
  XMP + L-glutamine + ATP + H2O = GMP + L-glutamate + AMP + diphosphate + 2 H(+) [RHEA:11680]

Pathway: GMP biosynthesis (purine metabolism) in Sorghum bicolor.
